Ubiquinone biosynthesis in Rhinopomastus cyanomelas

Class: Cofactor biosynthesis. Proteins placed by automatic annotation (unreviewed entries).

Member: 4-hydroxybenzoate polyprenyltransferase (EC 2.5.1.39). Genes: Ubiad1 (RHICYA_R11074, A0A7L1NID8)
  all-trans-decaprenyl diphosphate + 4-hydroxybenzoate = 4-hydroxy-3-(all-trans-decaprenyl)benzoate + diphosphate [RHEA:44564]
  menadiol + (2E,6E,10E)-geranylgeranyl diphosphate = menaquinol-4 + diphosphate [RHEA:74083]
Other members. Genes: Coq8a (RHICYA_R09127, A0A7L1NML3), Coq9 (RHICYA_R00921, A0A7L1NVD9)
